Sulfoquinovose metabolism - Paracoccus fistulariae
KEGG pathway pfis00566
Organism: Paracoccus fistulariae (Prokaryotes > Bacteria > Alphaproteobacteria > Paracoccus)
Derived from the reference map by orthology, which does not show that the pathway is active here.
Only part of this genome's gene assignments is listed here.

[Reactions]
UDP-glucose => UDP-6-sulfoquinovose. UDP-glucose + Sulfite <=> UDP-6-sulfoquinovose + H2O (R05775, EC 3.13.1.1). Catalysed by UDP-sulfoquinovose synthase: JHX87_01200.
(2R)-3-Sulfolactate <=> 3-Sulfopyruvate. (2R)-3-Sulfolactate + NAD+ <=> 3-Sulfopyruvate + NADH + H+ (R07136, EC 1.1.1.37). Catalysed by malate dehydrogenase: mdh (JHX87_05230).
